Propanoate degradation in Streptomyces noursei

Class: Organic acid metabolism. Proteins placed by automatic annotation (unreviewed entries).

Member: aconitate hydratase (EC 4.2.1.3). Genes: acnA (AOB60_30995, A0A2N8PBR0)
  citrate = D-threo-isocitrate [RHEA:10336]
Member: methylisocitrate lyase (EC 4.1.3.30). Genes: AOB60_08185 (A0A2N8PIC7)
  (2S,3R)-3-hydroxybutane-1,2,3-tricarboxylate = pyruvate + succinate [RHEA:16809]
Member: 3-isopropylmalate dehydratase (EC 4.2.1.33). Genes: leuC (AOB60_32985, A0A2N8PCN5), leuC (AOB60_31690, A0A2N8PFD2)
  (2R,3S)-3-isopropylmalate = (2S)-2-isopropylmalate [RHEA:32287]
